Alanine, aspartate and glutamate metabolism in unclassified Alistipes (metagenomic species pangenome msp_0439)
Subsystem of Gut microbiome atlas model msp_0439, a genome-scale metabolic model of unclassified Alistipes (metagenomic species pangenome msp_0439). It holds 12 reactions.
The model file names no subsystems; reactions are grouped by the subsystem or pathway that their identifiers have in BiGG, VMH, KEGG or MetaCyc, so a group may be only a fragment of its pathway.

1. L-Glutamate:NADP+ oxidoreductase (deaminating), EC 1.4.1.3, 1.4.1.4
   NADPH + NH3 + 2-Oxoglutarate + H+ → H2O + NADP + L-Glutamate  (cytosol)

2. L-Glutamate:ammonia ligase (ADP-forming), EC 6.3.1.2
   ATP + NH3 + L-Glutamate → ADP + Phosphate + L-Glutamine + H+  (cytosol)

3. L-Glutamate:NADP+ oxidoreductase (transaminating), EC 1.4.1.13
   NADPH + 2-Oxoglutarate + L-Glutamine + H+ → NADP + 2 L-Glutamate  (cytosol)

4. L-Aspartate:2-oxoglutarate aminotransferase, EC 2.6.1.1
   2-Oxoglutarate + L-Aspartate ⇌ L-Glutamate + Oxaloacetate  (cytosol)

5. 4-Aminobutanoate:2-oxoglutarate aminotransferase, EC 2.6.1.19
   2-Oxoglutarate + GABA ⇌ L-Glutamate + 4-Oxobutanoate  (cytosol)

6. L-Glutamine amidohydrolase, EC 3.5.1.2, 3.5.1.38, 6.3.5.5
   H2O + L-Glutamine → NH3 + L-Glutamate  (cytosol)

7. L-Glutamine:D-fructose-6-phosphate aminotransferase (hexose, EC 2.6.1.16
   L-Glutamine + D-fructose-6-phosphate → L-Glutamate + D-Glucosamine phosphate  (cytosol)

8. L-Asparagine amidohydrolase, EC 3.5.1.1, 3.5.1.38
   H2O + L-Asparagine → NH3 + L-Aspartate  (cytosol)

9. L-Aspartic acid:oxygen oxidoreductase (deaminating), EC 1.4.3.2, 1.4.3.16
   H2O + O2 + L-Aspartate → NH3 + H2O2 + Oxaloacetate  (cytosol)

10. L-Aspartate ammonia-lyase, EC 3.5.1.38, 4.3.1.1
   L-Aspartate → NH3 + Fumarate  (cytosol)

11. L-Citrulline:L-aspartate ligase (AMP-forming), EC 6.3.4.5
   ATP + L-Aspartate + Citrulline ⇌ PPi + AMP + L-Argininosuccinate  (cytosol)

12. N-(L-Argininosuccinate) arginie-lyase, EC 4.3.2.1
   L-Argininosuccinate → L-Arginine + Fumarate  (cytosol)